Fatty acid beta-oxidation in Tritonibacter horizontis

Class: Lipid metabolism. Proteins placed by automatic annotation (unreviewed entries).

Member: 3-hydroxyacyl-CoA dehydrogenase (EC 1.1.1.35). Genes: fadB (TRIHO_31550, A0A132BV97), fadJ (TRIHO_10080, A0A132C0L2)
  a (3S)-3-hydroxyacyl-CoA + NAD(+) = a 3-oxoacyl-CoA + NADH + H(+) [RHEA:22432]
Other members. Genes: echA6_2 (TRIHO_04040, A0A132C3R2)
